A KEGG organism pathway
Organism: Raphidiopsis curvata (Prokaryotes > Bacteria > Cyanobacteriota > Raphidiopsis)
Genes are placed on KEGG's reference pathway by orthology. The organism may not use every step.

## Reactions
- 2,5-Dichloro-carboxymethylenebut-2-en-4-olide => 2,5-Dichloro-4-oxohex-2-enedioate. 2,5-Dichloro-carboxymethylenebut-2-en-4-olide + H2O <=> 2,5-Dichloro-4-oxohex-2-enedioate (R06835, EC 3.1.1.45). Catalysed by carboxymethylenebutenolidase: NIES932_03530.
- cis-2-Chloro-4-carboxymethylenebut-2-en-1,4-olide => 2-Chloromaleylacetate. cis-2-Chloro-4-carboxymethylenebut-2-en-1,4-olide + H2O <=> 2-Chloromaleylacetate (R05511, EC 3.1.1.45). Catalysed by carboxymethylenebutenolidase: NIES932_03530.
- trans-4-Carboxymethylenebut-2-en-4-olide => 2-Maleylacetate. trans-4-Carboxymethylenebut-2-en-4-olide + H2O <=> 2-Maleylacetate (R06838, EC 3.1.1.45). Catalysed by carboxymethylenebutenolidase: NIES932_03530.
- cis-4-Carboxymethylenebut-2-en-4-olide => 2-Maleylacetate. cis-4-Carboxymethylenebut-2-en-4-olide + H2O <=> 2-Maleylacetate (R03893, EC 3.1.1.45). Catalysed by carboxymethylenebutenolidase: NIES932_03530.
- Protoanemonin => cis-Acetylacrylate. Protoanemonin + H2O <=> cis-Acetylacrylate (R05510, EC 3.1.1.45). Catalysed by carboxymethylenebutenolidase: NIES932_03530.
- 2,3,5-Trichlorodienelactone => 2,3,5-Trichloromaleylacetate. 2,3,5-Trichlorodienelactone + H2O <=> 2,3,5-Trichloromaleylacetate (R09136, EC 3.1.1.45). Catalysed by carboxymethylenebutenolidase: NIES932_03530.

Name of this pathway: Chlorocyclohexane and chlorobenzene degradation - Raphidiopsis curvata
KEGG pathway rcs00361
Class: Metabolism > Xenobiotics biodegradation and metabolism
